MapMan bin: Protein translocation > nucleus > nucleocytoplasmic transport > cargo adaptor activities > cargo adaptor protein (IMP-alpha)
Species: Zea mays
Database: MapMan bin assignment (MapMan store resource 537)
Identifier: 23.5.2.2.1
Parent bin: Protein translocation > nucleus > nucleocytoplasmic transport > cargo adaptor activities

Genes assigned to this bin (7):
- LOC100281383 (importin alpha-2 subunit)
- LOC100191665 (Importin subunit alpha-2)
- LOC100273684 (Importin subunit alpha)
- LOC100193437 (Importin subunit alpha)
- LOC100282153 (uncharacterized LOC100282153)
- LOC100283608 (importin alpha-1b subunit)
- LOC103649953 (importin subunit alpha-1a)
